Pyruvate metabolism - Owenweeksia hongkongensis
KEGG pathway oho00620
Organism: Owenweeksia hongkongensis (Prokaryotes > Bacteria > Bacteroidota > Owenweeksia)
Projected from a reference pathway through KEGG orthologs, so not all of it need apply to this organism.
Class: Metabolism > Carbohydrate metabolism

[Pyruvate oxidation, pyruvate => acetyl-CoA (module M00307, complete in this genome)]
1) Pyruvate + Thiamin diphosphate => 2-(alpha-Hydroxyethyl)thiamine diphosphate. Pyruvate + Thiamin diphosphate <=> 2-(alpha-Hydroxyethyl)thiamine diphosphate + CO2 (R00014, EC 1.2.4.1). Catalysed by pyruvate dehydrogenase E1 component subunit alpha: Oweho_1766; pyruvate dehydrogenase E1 component subunit beta: Oweho_2969.
2) 2-(alpha-Hydroxyethyl)thiamine diphosphate + Enzyme N6-(lipoyl)lysine <=> [Dihydrolipoyllysine-residue acetyltransferase] S-acetyldihydrolipoyllysine + Thiamin diphosphate (R03270, EC 1.2.4.1). Catalysed by pyruvate dehydrogenase E1 component subunit alpha: Oweho_1766; pyruvate dehydrogenase E1 component subunit beta: Oweho_2969.
3) [Dihydrolipoyllysine-residue acetyltransferase] S-acetyldihydrolipoyllysine <=> Acetyl-CoA + Enzyme N6-(dihydrolipoyl)lysine. Acetyl-CoA + Enzyme N6-(dihydrolipoyl)lysine <=> CoA + [Dihydrolipoyllysine-residue acetyltransferase] S-acetyldihydrolipoyllysine (R02569, EC 2.3.1.12). Catalysed by pyruvate dehydrogenase E2 component (dihydrolipoyllysine-residue acetyltransferase): Oweho_1765.
* Alternative to steps 1-3: Pyruvate => Acetyl-CoA. Pyruvate + CoA + NAD+ <=> Acetyl-CoA + CO2 + NADH + H+ (R00209, EC 1.2.1.104). Catalysed by pyruvate dehydrogenase E1 component subunit alpha: Oweho_1766; pyruvate dehydrogenase E1 component subunit beta: Oweho_2969; dihydrolipoyl dehydrogenase: Oweho_0219, Oweho_1797; pyruvate dehydrogenase E2 component (dihydrolipoyllysine-residue acetyltransferase): Oweho_1765. Alternatively: 2 Reduced ferredoxin + Acetyl-CoA + CO2 + 2 H+ <=> 2 Oxidized ferredoxin + Pyruvate + CoA (R01196, EC 1.2.7.11). Catalysed by 2-oxoglutarate/2-oxoacid ferredoxin oxidoreductase subunit alpha: Oweho_1961; 2-oxoglutarate/2-oxoacid ferredoxin oxidoreductase subunit beta: Oweho_1963.
4) Enzyme N6-(dihydrolipoyl)lysine <=> Enzyme N6-(lipoyl)lysine. Enzyme N6-(dihydrolipoyl)lysine + NAD+ <=> Enzyme N6-(lipoyl)lysine + NADH + H+ (R07618, EC 1.8.1.4). Catalysed by dihydrolipoyl dehydrogenase: Oweho_0219, Oweho_1797.

[Further reactions]
* (S)-Malate <=> Pyruvate + CO2. (S)-Malate + NADP+ <=> Pyruvate + CO2 + NADPH + H+ (R00216, EC 1.1.1.40). Catalysed by malate dehydrogenase (oxaloacetate-decarboxylating)(NADP+): Oweho_2753.
* Oxaloacetate <=> (S)-Malate. (S)-Malate + NAD+ <=> Oxaloacetate + NADH + H+ (R00342, EC 1.1.1.37). Catalysed by malate dehydrogenase: Oweho_0241.
* Phosphoenolpyruvate => Pyruvate. ATP + Pyruvate <=> ADP + Phosphoenolpyruvate (R00200, EC 2.7.1.40). Catalysed by pyruvate kinase: Oweho_2354.
* Acetyl phosphate => Acetate. Acetyl phosphate + H2O <=> Acetate + Orthophosphate (R00317, EC 3.6.1.7). Catalysed by acylphosphatase: Oweho_2049.
* Acetate <=> Acetyl adenylate. ATP + Acetate <=> Diphosphate + Acetyl adenylate (R00316, EC 6.2.1.1). Catalysed by acetyl-CoA synthetase: Oweho_1612.
* Acetyl adenylate <=> Acetyl-CoA. Acetyl adenylate + CoA <=> AMP + Acetyl-CoA (R00236, EC 6.2.1.1). Catalysed by acetyl-CoA synthetase: Oweho_1612.
* Acetyl-CoA => Acetoacetyl-CoA. 2 Acetyl-CoA <=> CoA + Acetoacetyl-CoA (R00238, EC 2.3.1.9). Catalysed by acetyl-CoA C-acetyltransferase: Oweho_1078.
* Pyruvate => Oxaloacetate. ATP + Pyruvate + HCO3- <=> ADP + Orthophosphate + Oxaloacetate (R00344, EC 6.4.1.1). Catalysed by pyruvate carboxylase: Oweho_2935.
* Acetyl-CoA => Malonyl-CoA. ATP + Acetyl-CoA + HCO3- <=> ADP + Orthophosphate + Malonyl-CoA (R00742, EC 6.4.1.2). Catalysed by acetyl-CoA carboxylase, biotin carboxylase subunit: Oweho_2189; acetyl-CoA carboxylase carboxyl transferase subunit alpha: Oweho_1753; acetyl-CoA carboxylase carboxyl transferase subunit beta: Oweho_1515; acetyl-CoA carboxylase biotin carboxyl carrier protein: Oweho_2190.
* Acetyl-CoA => alpha-Isopropylmalate. alpha-Isopropylmalate + CoA <=> Acetyl-CoA + 3-Methyl-2-oxobutanoic acid + H2O (R01213, EC 2.3.3.13). Catalysed by 2-isopropylmalate synthase: Oweho_2469.
* Oxaloacetate <=> Phosphoenolpyruvate. ATP + Oxaloacetate <=> ADP + Phosphoenolpyruvate + CO2 (R00341, EC 4.1.1.49). Catalysed by phosphoenolpyruvate carboxykinase (ATP): Oweho_3163.
* Phosphoenolpyruvate => Pyruvate. Nucleoside triphosphate + Pyruvate <=> NDP + Phosphoenolpyruvate (R02320, EC 2.7.1.40). Catalysed by pyruvate kinase: Oweho_2354.
* (S)-Malate <=> Fumarate. (S)-Malate <=> Fumarate + H2O (R01082, EC 4.2.1.2). Catalysed by fumarate hydratase, class II: Oweho_1627.
* Acetaldehyde <=> Acetate. Acetaldehyde + NAD+ + H2O <=> Acetate + NADH + H+ (R00710, EC 1.2.1.3). Catalysed by aldehyde dehydrogenase (NAD+): Oweho_2057.
* Acetaldehyde <=> Acetate. Acetaldehyde + NADP+ + H2O <=> Acetate + NADPH + H+ (R00711, EC 1.2.1.-). Catalysed by aldehyde dehydrogenase: Oweho_1614.

[Modules complete in this genome]
* Pyruvate oxidation, pyruvate => acetyl-CoA (M00307)
